Lipoprotein biosynthesis (N-acyl transfer) in Thermosulfurimonas dismutans

Class: Protein modification. Proteins placed by automatic annotation (unreviewed entries).

Member: apolipoprotein N-acyltransferase (EC 2.3.1.269). Genes: lnt (TDIS_1364, A0A179D3F6)
  N-terminal S-1,2-diacyl-sn-glyceryl-L-cysteinyl-[lipoprotein] + a glycerophospholipid = N-acyl-S-1,2-diacyl-sn-glyceryl-L-cysteinyl-[lipoprotein] + a 2-acyl-sn-glycero-3-phospholipid + H(+) [RHEA:48228]
